Pathway: Chlorocyclohexane and chlorobenzene degradation - Tolypothrix sp. PCC 7910
KEGG pathway toq00361
Organism: Tolypothrix sp. PCC 7910 (Prokaryotes > Bacteria > Cyanobacteriota > Tolypothrix)
Genes are placed on KEGG's reference pathway by orthology. The organism may not use every step.
Class: Metabolism > Xenobiotics biodegradation and metabolism

Reactions
  2,5-Dichloro-carboxymethylenebut-2-en-4-olide => 2,5-Dichloro-4-oxohex-2-enedioate. 2,5-Dichloro-carboxymethylenebut-2-en-4-olide + H2O <=> 2,5-Dichloro-4-oxohex-2-enedioate (R06835, EC 3.1.1.45). Catalysed by carboxymethylenebutenolidase: HCG51_03560, HCG51_05195, HCG51_09055, HCG51_09560.
  cis-2-Chloro-4-carboxymethylenebut-2-en-1,4-olide => 2-Chloromaleylacetate. cis-2-Chloro-4-carboxymethylenebut-2-en-1,4-olide + H2O <=> 2-Chloromaleylacetate (R05511, EC 3.1.1.45). Catalysed by carboxymethylenebutenolidase: HCG51_03560, HCG51_05195, HCG51_09055, HCG51_09560.
  trans-4-Carboxymethylenebut-2-en-4-olide => 2-Maleylacetate. trans-4-Carboxymethylenebut-2-en-4-olide + H2O <=> 2-Maleylacetate (R06838, EC 3.1.1.45). Catalysed by carboxymethylenebutenolidase: HCG51_03560, HCG51_05195, HCG51_09055, HCG51_09560.
  cis-4-Carboxymethylenebut-2-en-4-olide => 2-Maleylacetate. cis-4-Carboxymethylenebut-2-en-4-olide + H2O <=> 2-Maleylacetate (R03893, EC 3.1.1.45). Catalysed by carboxymethylenebutenolidase: HCG51_03560, HCG51_05195, HCG51_09055, HCG51_09560.
  Protoanemonin => cis-Acetylacrylate. Protoanemonin + H2O <=> cis-Acetylacrylate (R05510, EC 3.1.1.45). Catalysed by carboxymethylenebutenolidase: HCG51_03560, HCG51_05195, HCG51_09055, HCG51_09560.
  2,3,5-Trichlorodienelactone => 2,3,5-Trichloromaleylacetate. 2,3,5-Trichlorodienelactone + H2O <=> 2,3,5-Trichloromaleylacetate (R09136, EC 3.1.1.45). Catalysed by carboxymethylenebutenolidase: HCG51_03560, HCG51_05195, HCG51_09055, HCG51_09560.
